Glyoxylate Metabolism in Pontibacter indicus LP100
Subsystem of EMBL GEMs Pontibacter indicus LP100, a genome-scale metabolic model of Pontibacter indicus LP100. It holds 3 reactions and 1 gene.
The model file names no subsystems; reactions are grouped by the subsystem or pathway that their identifiers have in BiGG, VMH, KEGG or MetaCyc, so a group may be only a fragment of its pathway.

- ATP + (R)-Glycerate => 3-Phospho-D-glycerate + ADP + H+ in the cytosol. Glycerate kinase (EC 2.7.1.31), no gene assigned.
- Glyoxylate + H+ + Nicotinamide adenine dinucleotide - reduced => Glycolate + Nicotinamide adenine dinucleotide in the cytosol. Glycolate dehydrogenase (NAD) (EC 1.1.1.79), encoded by WP_076666862.1.
- Glyoxylate + H+ + Nicotinamide adenine dinucleotide phosphate - reduced => Glycolate + Nicotinamide adenine dinucleotide phosphate in the cytosol. Glycolate dehydrogenase (NADP) (EC 1.1.1.79), encoded by WP_076666862.1.